UMP biosynthesis I in Ectocarpus subulatus
Subsystem of phaeogem Ectocarpus subulatus, a genome-scale metabolic model of Ectocarpus subulatus. It holds 6 reactions and 23 genes.

1. Carbon-dioxide:L-glutamine amido-ligase (ADP-forming,
   2 ATP + L-glutamine + hydrogencarbonate + H2O => L-glutamate + carbamoyl phosphate + 2 ADP + phosphate + 2 H+  (cytosol)
   Genes: (EsuBft5829_2 and EsuBft70_21) or (EsuBft276_10 and EsuBft276_8 and EsuBft276_9) or (EsuBft213_14) or (EsuBft820_6) or (EsuBft276_10 and EsuBft276_9) or (EsuBft70_21) or (EsuBft276_9) or (EsuBft276_6) or (EsuBft276_8) or (EsuBft5829_2) or (EsuBft276_7) or (EsuBft70_22)

2. Carbamoyl-phosphate:L-aspartate carbamoyltransferase
   L-aspartate + carbamoyl phosphate <=> H+ + N-carbamoyl-L-aspartate + phosphate  (cytosol)
   Genes: (EsuBft5829_2 and EsuBft70_21) or (EsuBft276_10 and EsuBft276_8 and EsuBft276_9) or (EsuBft276_10 and EsuBft276_9) or (EsuBft70_21) or (EsuBft276_9) or (EsuBft276_6) or (EsuBft276_8) or (EsuBft276_7) or (EsuBft70_22) or (EsuBft2895_3)

3. (S)-Dihydroorotate amidohydrolase
   (S)-dihydroorotate + H2O <=> H+ + N-carbamoyl-L-aspartate  (cytosol)
   Genes: (EsuBft5829_2 and EsuBft70_21) or (EsuBft276_10 and EsuBft276_8 and EsuBft276_9) or (EsuBft276_10 and EsuBft276_9) or (EsuBft70_21) or (EsuBft276_9) or (EsuBft276_6) or (EsuBft276_8) or (EsuBft2895_3) or (EsuBft276_7) or (EsuBft70_22)

4. dihydoorotic acid dehydrogenase (quinone8)
   an electron-transfer quinone + (S)-dihydroorotate => an electron-transfer quinol + orotate  (cytosol)
   Genes: (EsuBft1707_5) or (EsuBft1707_6) or (EsuBft1707_5 and EsuBft1707_6)

5. orotate phosphoribosyltransferase
   orotidine 5'-phosphate + diphosphate <=> 5-phospho-α-D-ribose 1-diphosphate + orotate  (cytosol)
   Genes: (EsuBft572_8 and EsuBft572_7) or (EsuBft572_8 and EsuBft572_5 and EsuBft572_7) or (EsuBft572_9) or (EsuBft572_10) or (EsuBft572_13) or (EsuBft572_12) or (EsuBft572_11) or (EsuBft572_15) or (EsuBft572_14)

6. Orotidine-5'-phosphate carboxy-lyase
   H+ + orotidine 5'-phosphate => CO2 + UMP  (cytosol)
   Genes: (EsuBft572_8 and EsuBft572_7) or (EsuBft572_8 and EsuBft572_5 and EsuBft572_7) or (EsuBft572_5)

Genes: EsuBft5829_2, EsuBft70_21, EsuBft276_10, EsuBft276_8, EsuBft276_9, EsuBft276_6, EsuBft276_7, EsuBft70_22, EsuBft2895_3, EsuBft213_14, EsuBft820_6, EsuBft1707_5, EsuBft1707_6, EsuBft572_8, EsuBft572_7, EsuBft572_5, EsuBft572_9, EsuBft572_10, EsuBft572_13, EsuBft572_12, EsuBft572_11, EsuBft572_15, EsuBft572_14